One subsystem of Gut microbiome atlas model msp_1031, a genome-scale metabolic model of unclassified Sutterella (metagenomic species pangenome msp_1031): 51 reactions.
The model file names no subsystems; reactions are grouped by the subsystem or pathway that their identifiers have in BiGG, VMH, KEGG or MetaCyc, so a group may be only a fragment of its pathway.

1. ATP phosphohydrolase (protein-secreting), EC 3.6.1.3, 3.6.1.5, 3.6.1.8, 3.6.1.15, 3.6.3.1, 3.6.3.2, 3.6.3.3, 3.6.3.4, 3.6.3.5, 3.6.3.6, 3.6.3.7, 3.6.3.8, 3.6.3.9, 3.6.3.10, 3.6.3.11, 3.6.3.12, 3.6.3.14, 3.6.3.15, 3.6.3.16, 3.6.3.17, 3.6.3.18, 3.6.3.19, 3.6.3.20, 3.6.3.21, 3.6.3.22, 3.6.3.23, 3.6.3.24, 3.6.3.25, 3.6.3.26, 3.6.3.27, 3.6.3.28, 3.6.3.29, 3.6.3.30, 3.6.3.31, 3.6.3.32, 3.6.3.33, 3.6.3.34, 3.6.3.35, 3.6.3.36, 3.6.3.37, 3.6.3.38, 3.6.3.39, 3.6.3.40, 3.6.3.41, 3.6.3.42, 3.6.3.43, 3.6.3.44, 3.6.3.46, 3.6.3.47, 3.6.3.48, 3.6.3.49, 3.6.3.50, 3.6.3.51, 3.6.3.52, 3.6.3.53, 3.6.4.1, 3.6.4.2, 3.6.4.3, 3.6.4.4, 3.6.4.5, 3.6.4.6, 3.6.4.7, 3.6.4.8, 3.6.4.9, 3.6.4.10, 3.6.4.11, 3.6.1.-
   H2O + ATP → ADP + Phosphate + H+  (cytosol)

2. ATP pyrophosphate-lyase (cyclizing), EC 4.6.1.1
   ATP → PPi + cAMP  (cytosol)

3. Adenosine 3',5'-phosphate 5'-nucleotidohydrolase, EC 3.1.4.17
   H2O + cAMP → AMP  (cytosol)

4. P1,P4-Bis(5'-nucleosyl)-tetraphosphate nucleotidebisphosphohydrolase, EC 3.6.1.41
   H2O + AppppA → 2 ADP  (cytosol)

5. ATP:AMP phosphotransferase, EC 2.7.4.3
   ATP + AMP ⇌ 2 ADP  (cytosol)

6. ATP:carbamate phosphotransferase, EC 2.7.2.2
   ATP + CO2 + NH3 ⇌ ADP + H+ + Carbamoylphosphate  (cytosol)

7. AMP phosphoribohydrolase, EC 3.2.2.4
   H2O + AMP ⇌ ribose-5-phosphate + Adenine  (cytosol)

8. AMP:pyrophosphate phosphoribosyltransferase, EC 2.4.2.7, 2.4.2.8
   PRPP + Adenine → PPi + AMP  (cytosol)

9. Adenine aminohydrolase, EC 3.5.4.2
   H2O + H+ + Adenine → NH3 + HYXN  (cytosol)

10. inosine:orthophosphate ribosyltransferase, EC 2.4.2.1, 2.4.2.15
   Phosphate + H+ + Inosine ⇌ HYXN + Ribose 1-phosphate  (cytosol)

11. Deoxyinosine:orthophosphate ribosyltransferase, EC 2.4.2.1, 2.4.2.4
   Phosphate + H+ + Deoxyinosine ⇌ HYXN + deoxyribose-1-phosphate  (cytosol)

12. Deoxyguanosine:orthophosphate ribosyltransferase, EC 2.4.2.1, 2.4.2.4
   Phosphate + H+ + Deoxyguanosine ⇌ Guanine + deoxyribose-1-phosphate  (cytosol)

13. GMP:pyrophosphate phosphoribosyltransferase, EC 2.4.2.7, 2.4.2.8, 2.4.2.22
   PRPP + Guanine → PPi + GMP  (cytosol)

14. ATP:(d)GMP phosphotransferase, EC 2.7.4.8
   ATP + GMP ⇌ ADP + GDP  (cytosol)

15. Guanosine 5'-monophosphate phosphohydrolase, EC 3.1.3.5, 3.1.3.5
   H2O + GMP → Phosphate + H+ + Guanosine  (cytosol)

16. guanosine:orthophosphate ribosyltransferase, EC 2.4.2.1, 2.4.2.15
   Phosphate + H+ + Guanosine ⇌ Guanine + Ribose 1-phosphate  (cytosol)

17. Adenosine:orthophosphate ribosyltransferase, EC 2.4.2.1
   Phosphate + H+ + Adenosine ⇌ Adenine + Ribose 1-phosphate  (cytosol)

18. Deoxyadenosine:orthophosphate ribosyltransferase, EC 2.4.2.1, 2.4.2.4
   Phosphate + H+ + Deoxyadenosine ⇌ Adenine + deoxyribose-1-phosphate  (cytosol)

19. Xanthosine:orthophosphate ribosyltransferase, EC 2.4.2.1
   Phosphate + H+ + Xanthosine ⇌ XAN + Ribose 1-phosphate  (cytosol)

20. Xanthosine-5'-phosphate:ammonia ligase (AMP-forming), EC 6.3.4.1, 6.3.5.2
   ATP + NH3 + XMP ⇌ PPi + AMP + H+ + GMP  (cytosol)

21. Adenosine 5'-monophosphate phosphohydrolase, EC 3.1.3.5, 3.1.3.5
   H2O + AMP → Phosphate + H+ + Adenosine  (cytosol)

22. ATP:adenosine 5'-phosphotransferase, EC 2.7.1.20, 2.7.1.74
   ATP + Adenosine → ADP + AMP  (cytosol)

23. Guanosine-3',5'-bis(diphosphate) 3'-pyrophosphohydrolase, EC 3.1.7.2
   H2O + Guanosine 3',5'-bis(diphosphate) → PPi + GDP  (cytosol)

24. Guanosine 5'-triphosphate pyrophosphohydrolase, EC 3.6.1.8, 3.6.1.19
   H2O + GTP → PPi + GMP  (cytosol)

25. ATP:GTP 3'-pyrophosphotransferase, EC 2.7.6.5
   ATP + GTP → AMP + Guanosine 5'-triphosphate,3'-diphosphate  (cytosol)

26. GTP pyrophosphate-lyase (cyclizing), EC 4.6.1.1, 4.6.1.2
   GTP → PPi + cGMP  (cytosol)

27. Inosine 5'-triphosphate pyrophosphohydrolase, EC 3.6.1.8, 3.6.1.19
   H2O + ITP → PPi + IMP  (cytosol)

28. Inosine 5'-monophosphate phosphohydrolase, EC 3.1.3.5, 3.1.3.5
   H2O + IMP → Phosphate + H+ + Inosine  (cytosol)

29. IMP 1,2-hydrolase (decyclizing), EC 3.5.4.10
   H2O + IMP ⇌ FAICAR  (cytosol)

30. IMP:NAD+ oxidoreductase, EC 1.1.1.205
   H2O + NAD + IMP ⇌ NADH + H+ + XMP  (cytosol)

31. Xanthosine-5'-phosphate:L-glutamine amido-ligase (AMP-forming), EC 6.3.5.2
   H2O + ATP + L-Glutamine + XMP → PPi + AMP + L-Glutamate + H+ + GMP  (cytosol)

32. Xanthosine 5'-phosphate phosphohydrolase, EC 3.1.3.5, 3.1.3.5
   H2O + XMP → Phosphate + H+ + Xanthosine  (cytosol)

33. IMP:L-aspartate ligase (GDP-forming), EC 6.3.4.4
   GTP + L-Aspartate + IMP ⇌ Phosphate + GDP + 2 H+ + Adenylosuccinate  (cytosol)

34. N6-(1,2-Dicarboxyethyl)AMP AMP-lyase, EC 4.3.2.2
   Adenylosuccinate ⇌ AMP + Fumarate  (cytosol)

35. 1-(5'-Phosphoribosyl)-5-amino-4-(N-succinocarboxamide)-imidazole, EC 4.3.2.2
   SAICAR ⇌ Fumarate + AICAR  (cytosol)

36. 10-Formyltetrahydrofolate:5'-phosphoribosyl-5-amino-4-, EC 2.1.2.3
   10-Formyltetrahydrofolate + AICAR → Tetrahydrofolate + FAICAR  (cytosol)

37. ADPribose ribophosphohydrolase, EC 3.6.1.13
   H2O + ADPribose → AMP + ribose-5-phosphate  (cytosol)

38. 5-Phosphoribosylamine:pyrophosphate phosphoribosyltransferase, EC 2.4.2.14
   H2O + L-Glutamine + PRPP → PPi + L-Glutamate + 5-Phosphoribosylamine  (cytosol)

39. 5-Phospho-D-ribosylamine:glycine ligase (ADP-forming), EC 6.3.4.13
   ATP + Glycine + 5-Phosphoribosylamine → ADP + Phosphate + H+ + GAR  (cytosol)

40. XTP pyrophosphohydrolase, EC 3.6.1.19
   H2O + XTP → PPi + XMP  (cytosol)

41. 2'-Deoxyinosine-5'-triphosphate pyrophosphohydrolase, EC 3.6.1.19
   H2O + dITP → PPi + dIMP  (cytosol)

42. 1-(5'-Phosphoribosyl)-5-amino-4-imidazolecarboxamide:pyrophosphate, EC 2.4.2.7
   PRPP + 5-Amino-4-imidazolecarboxyamide → PPi + AICAR  (cytosol)

43. 5'-Phosphoribosylformylglycinamide:L-glutamine amido-ligase, EC 6.3.5.3
   H2O + ATP + L-Glutamine + N-Formyl-GAR → ADP + Phosphate + L-Glutamate + H+ + 5'-Phosphoribosylformylglycinamidine  (cytosol)

44. 2-(Formamido)-N1-(5-phosphoribosyl)acetamidine cyclo-ligase, EC 6.3.3.1
   ATP + 5'-Phosphoribosylformylglycinamidine ⇌ ADP + Phosphate + H+ + AIR  (cytosol)

45. 1-(5-Phosphoribosyl)-5-amino-4-carboxyimidazole:L-aspartate ligase, EC 6.3.2.6
   ATP + L-Aspartate + 5'-Phosphoribosyl-4-carboxy-5-aminoimidazole → ADP + Phosphate + 2 H+ + SAICAR  (cytosol)

46. 5-carboxyamino-1-(5-phospho-D-ribosyl)imidazole carboxymutase, EC 5.4.99.18
   5'-Phosphoribosyl-4-carboxy-5-aminoimidazole → H+ + 5-phosphoribosyl-5-carboxyaminoimidazole  (cytosol)

47. Ribonucleotide reductase: GTP, EC 1.17.4.2
   GTP + trdrd → H2O + dGTP + trdox  (cytosol)

48. 2'-Deoxyguanosine 5'-triphosphate pyrophosphohydrolase, EC 3.6.1.19
   H2O + dGTP → PPi + dGMP  (cytosol)

49. 2'-Deoxyguanosine 5'-monophosphate phosphohydrolase, EC 3.1.3.5, 3.1.3.5
   H2O + dGMP → Phosphate + H+ + Deoxyguanosine  (cytosol)

50. dGTP triphosphohydrolase, EC 3.1.5.1
   H+ + Deoxyguanosine + Triphosphate → H2O + dGTP  (cytosol)

51. ATP:(d)GMP phosphotransferase, EC 2.7.4.12, 2.7.4.8
   ATP + dGMP ⇌ ADP + dGDP  (cytosol)

Subsystem: Purine metabolism